Gemmobacter-aquarius (paromita98/RECONSTRUCTION-OF-GENOME-SCALE-METABOLIC-MODEL): beta-(1,4)-mannan degradation
Organism: Paragemmobacter aquarius
3 reactions and 2 genes.

- D-mannose-6-phosphate <=> D-fructose-6-phosphate in the cytosol. D-mannose-6-phosphate aldose-ketose-isomerase (EC 5.3.1.8), encoded by NZ_CP028919_1_126646_128046.
- D-mannose-6-phosphate <=> D-Mannose1-phosphate in the cytosol. D-Mannose 6-phosphate 1,6-phosphomutase (EC 5.4.2.8, 2.7.5.7), encoded by NZ_CP028919_1_128076_129440.
- D-mannose-6-phosphate <=> 6-O-phosphonato-beta-D-fructofuranose in the cytosol. D-mannose-6-phosphate aldose-ketose-isomerase (EC 5.3.1.8), encoded by NZ_CP028919_1_126646_128046.